EMBL GEMs Maribacter stanieri DSM 19891: Amino Acid Metabolism
Organism: Maribacter stanieri DSM 19891
4 reactions and 3 genes.
The model file names no subsystems; reactions are grouped by the subsystem or pathway that their identifiers have in BiGG, VMH, KEGG or MetaCyc, so a group may be only a fragment of its pathway.

1. L-alanine dehydrogenase (ALAD_L), EC 1.4.1.1
   L-Alanine + H2O + NAD+ -> H+ + NADH + Ammonium + Pyruvate  (cytosol)
   Genes: ald

2. PUTA3, EC 1.2.1.88
   L-Glutamate 5-semialdehyde + H2O + NAD+ -> L-Glutamate + 2 H+ + NADH  (cytosol)
   Genes: BM296_RS10025

3. Ornithine transacetylase (ORNTAC), EC 2.3.1.35
   N2-Acetyl-L-ornithine + L-Glutamate <-> N-Acetyl-L-glutamate + Ornithine  (cytosol)
   Genes: BM296_RS15535

4. Phosphoserine:homoserine phosphotransferase (STPT1)
   L-Homoserine + O-Phospho-L-serine -> O-Phospho-L-homoserine + L-Serine  (cytosol)

Genes: ald, BM296_RS15535, BM296_RS10025